nonaprenyl diphosphate biosynthesis I

Organism: Triticum urartu
Source: WheataCyc enzyme list, placed on PMN pathways by enzyme name (computationally predicted pathway/genome database)

Reaction steps:
1. geranyl diphosphate + 7 3-methylbut-3-en-1-yl diphosphate => all-trans-nonaprenyl diphosphate + 7 diphosphate (EC 2.5.1.84; TRANS-OCTAPRENYLTRANSTRANSFERASE-RXN)
   enzyme: solanesyl diphosphate synthase, encoded by TuG1812G0100004628.01, TuG1812G0700004862.01, TuG1812G0700004879.01

Genes (3): TuG1812G0100004628.01, TuG1812G0700004862.01, TuG1812G0700004879.01

Identifier: PWY-5805
Synonyms: solanesyl diphosphate biosynthesis; solanesyl pyrophosphate biosynthesis
Pathway class: All-trans Polyprenyl Diphosphate Biosynthesis
Part of: superpathway of plastoquinol biosynthesis
Linked pathways: all-trans-nonaprenyl diphosphate -> demethylmenaquinol-9 biosynthesis; all-trans-nonaprenyl diphosphate -> demethylmenaquinol-9 biosynthesis
Evidence in the reference record: experimental

Summary (from the reference record of this pathway):
Summary from MetaCyc: Isoprenoids are among the most diverse and widely distributed natural compounds. They include both essential products (sterols, quinones, prenylated proteins, chlorophylls) and secondary metabolites (plant terpenoids and hormones) [PMID 15024605]. In this pathway geranyl diphosphate and multiple units of isopentenyl diphosphate (IPP) undergo a series of polymerizations to form a polyisoprenoid chain of nine units, known as all-trans-nonaprenyl diphosphate or solanesyl diphosphate. The sequential addition of isoprenyl units to geranyl diphosphate is performed by polyprenyl diphosphate synthase enzymes such as the Rhodobacter capsulatus enzyme solanesyl diphosphate synthase. Isoprenoid units are added to a maximal length that is determined by the specific enzyme. Most organisms generate polyprenyl chains of predominantly one length. Once completed, the polyprenyl chain is incorporated into other molecules, such as quinones. On the other hand, the enzyme that attaches the polyprenyl chain to the quinone precursor molecule does not have a preference towards a particular length. Thus, the length of the polyprenyl chain in the mature quinone molecule is determined by the predominant polyprenyl diphosphate synthase enzyme of the organism. Quinones with nine isoprenyl units in the side chains are very common. They are the predominant form of plastoquinones, found in green plants and cyanobacteria, and are the major quinones in some large Gram-negative and Gram-positive genera, including the Pseudomonads and the Streptococci. For a review detailing the distribution of polyprenyl chain length in different bacteria, see [PMID 7022156]. Nine-isoprenyl quinones are also found in many animals, including the rat.
